Fatty acid degradation - Chlorobium phaeobacteroides BS1
KEGG pathway cpb00071
Organism: Chlorobium phaeobacteroides BS1 (Prokaryotes > Bacteria > Chlorobiota > Chlorobium)
Genes are placed on KEGG's reference pathway by orthology. The organism may not use every step.
Class: Metabolism > Lipid metabolism

## Reactions
- Hexadecanoic acid <=> Palmitoyl-CoA. ATP + Hexadecanoic acid + CoA <=> AMP + Palmitoyl-CoA + Diphosphate (R01280, EC 6.2.1.3). Catalysed by long-chain-fatty-acid---CoA ligase: Cphamn1_1299, Cphamn1_1398.
- Primary alcohol <=> Aldehyde. Primary alcohol + NAD+ <=> Aldehyde + NADH + H+ (R00623, EC 1.1.1.1). Catalysed by alcohol dehydrogenase, propanol-preferring: Cphamn1_1084.
- Aldehyde <=> Fatty acid. Aldehyde + NAD+ + H2O <=> Fatty acid + NADH + H+ (R00631, EC 1.2.1.3). Catalysed by aldehyde dehydrogenase (NAD+): Cphamn1_2121.

## Modules complete in this genome
- beta-Oxidation, acyl-CoA synthesis (M00086)
